Organism: Mus musculus (translated from human by orthology)
Evidence: text mining, prediction, high-throughput screens or automatic expansion of pathway diagrams; not curated as such by hand

Text-mined or predicted regulation:
Transcription factors without a cited paper, each regulates transcription of [this gene product]: Atf1, Bhlhe22, Klf1, Maf, Meis1, Mnt, Nfkb2, Relb, Stat5b, Tcf3, Zc3h8, Znf207 [ReMap, DoRothEA confidence D]; Cebpa, Ctcf, E2f1, Egr1, Esr1, Fos, Foxa1, Gata2, Gata3, Tfap2c [PAZAR, DoRothEA confidence D]; Ets1 [JASPAR, PAZAR, DoRothEA confidence C]; Etv1 [JASPAR, ReMap, DoRothEA confidence C]; Hnf4a [ENCODE-proximal, PAZAR, DoRothEA confidence D]; Lyl1 [ARACNe-GTEx, ReMap, DoRothEA confidence C]; Tcf4 [ENCODE-proximal]

Target: Nsmce1
Identifier: A0A0R4J0C0